A KEGG organism pathway
Organism: Lathyrus oleraceus (garden pea) (Eukaryotes > Plants > Eudicots > Pea family)
Projected from a reference pathway through KEGG orthologs, so not all of it need apply to this organism.

Reactions
- L-Aspartate => 4-Phospho-L-aspartate. ATP + L-Aspartate <=> ADP + 4-Phospho-L-aspartate (R00480, EC 2.7.2.4). Catalysed by aspartate kinase: 127126380, 127126762; bifunctional aspartokinase / homoserine dehydrogenase 1: 127083169, 127107504.
- Sulfate => Adenylyl sulfate. ATP + Sulfate <=> Diphosphate + Adenylyl sulfate (R00529, EC 2.7.7.4). Catalysed by 3'-phosphoadenosine 5'-phosphosulfate synthase: 127093101, 127120746.
- Pyruvate + L-Aspartate 4-semialdehyde => (2S,4S)-4-Hydroxy-2,3,4,5-tetrahydrodipicolinate. L-Aspartate 4-semialdehyde + Pyruvate <=> (2S,4S)-4-Hydroxy-2,3,4,5-tetrahydrodipicolinate + H2O (R10147, EC 4.3.3.7). Catalysed by 4-hydroxy-tetrahydrodipicolinate synthase: 127075788, 127075789, 127127206, 127135613.
- (2S,4S)-4-Hydroxy-2,3,4,5-tetrahydrodipicolinate => 2,3,4,5-Tetrahydrodipicolinate. 2,3,4,5-Tetrahydrodipicolinate + NAD+ + H2O <=> (2S,4S)-4-Hydroxy-2,3,4,5-tetrahydrodipicolinate + NADH + H+ (R04198, EC 1.17.1.8). Catalysed by 4-hydroxy-tetrahydrodipicolinate reductase: 127074499.
- (2S,4S)-4-Hydroxy-2,3,4,5-tetrahydrodipicolinate => 2,3,4,5-Tetrahydrodipicolinate. 2,3,4,5-Tetrahydrodipicolinate + NADP+ + H2O <=> (2S,4S)-4-Hydroxy-2,3,4,5-tetrahydrodipicolinate + NADPH + H+ (R04199, EC 1.17.1.8). Catalysed by 4-hydroxy-tetrahydrodipicolinate reductase: 127074499.

Other genes on the map
- 127100869: uncharacterized protein LOC127100869 [K00133; EC 1.2.1.11]

Name of this pathway: Monobactam biosynthesis - Lathyrus oleraceus (garden pea)
KEGG pathway psat00261
Class: Metabolism > Biosynthesis of other secondary metabolites
